AGORA2 Anaerotruncus colihominis ERR171260: Citric acid cycle
Organism: Anaerotruncus colihominis ERR171260
16 reactions and 14 genes.

1. aconitase (half-reaction A, Citrate hydro-lyase), EC 4.2.1.3
   Citrate <=> cis-Aconitate + H2O  (cytosol)

2. aconitase (half-reaction B, Isocitrate hydro-lyase), EC 4.2.1.3
   cis-Aconitate + H2O <=> Isocitrate  (cytosol)

3. isocitrate dehydrogenase NAD irreversible
   Isocitrate + NAD+ => 2-Oxoglutarate + CO2 + NADH  (cytosol)

4. isocitrate dehydrogenase (NADP), EC 1.1.1.42
   Isocitrate + NADP+ <=> 2-Oxoglutarate + CO2 + NADPH  (cytosol)

5. 2-oxoglutarate dehydrogenase, EC 1.2.4.2
   2-Oxoglutarate + H+ + Thiamine diphosphate => 3-Carboxy-1-hydroxypropyl-ThPP + CO2  (cytosol)
   Genes: ERR171260.contigs.RAST.CDS.1299

6. 3-Carboxy-1-hydroxypropyl-ThPP:lipoamide, EC 1.2.4.2
   3-Carboxy-1-hydroxypropyl-ThPP + lipoamide <=> S-Succinyldihydrolipoamide + Thiamine diphosphate  (cytosol)
   Genes: ERR171260.contigs.RAST.CDS.1299

7. Oxaloacetate synthase, reversible, EC 2.3.3.1, 2.3.3.3, 4.1.3.7
   Citrate + CoA + H+ <=> Acetyl-CoA + H2O + Oxaloacetate  (cytosol)
   Genes: ERR171260.contigs.RAST.CDS.656 or ERR171260.contigs.RAST.CDS.4007

8. Malate Dehydrogenase, EC 1.1.1.299, 1.1.1.37
   L-malate + NAD+ <=> H+ + NADH + Oxaloacetate  (cytosol)
   Genes: ERR171260.contigs.RAST.CDS.3993

9. 2-oxoglutarate synthase (irreversible)
   CO2 + Reduced ferredoxin + Succinyl-CoA => 2-Oxoglutarate + CoA + Oxidized ferredoxin + H+  (cytosol)
   Genes: ERR171260.contigs.RAST.CDS.396 or ERR171260.contigs.RAST.CDS.398 or ERR171260.contigs.RAST.CDS.397 or ERR171260.contigs.RAST.CDS.395

10. succinate dehyrdogenase, EC 1.3.99.1
   FADH2 + Ubiquinone-8 <=> FAD + Ubiquinol-8  (cytosol)
   Genes: (ERR171260.contigs.RAST.CDS.3990 or ERR171260.contigs.RAST.CDS.4174 or ERR171260.contigs.RAST.CDS.4199) and ERR171260.contigs.RAST.CDS.3991

11. fumarate reductase, EC 1.3.99.1
   Fumarate + Menaquinol 8 => Menaquinone 8 + Succinate  (cytosol)
   Genes: (ERR171260.contigs.RAST.CDS.4174 or ERR171260.contigs.RAST.CDS.4199 or ERR171260.contigs.RAST.CDS.3990) or (ERR171260.contigs.RAST.CDS.3991 and (ERR171260.contigs.RAST.CDS.4174 or ERR171260.contigs.RAST.CDS.4199 or ERR171260.contigs.RAST.CDS.3990))

12. succinate dehydrogenase, EC 1.3.5.2
   FAD + Succinate <=> FADH2 + Fumarate  (cytosol)
   Genes: unknown gene and (ERR171260.contigs.RAST.CDS.3990 or ERR171260.contigs.RAST.CDS.4199 or ERR171260.contigs.RAST.CDS.4174) and ERR171260.contigs.RAST.CDS.3991

13. fumarate reductase, EC 1.3.99.1
   2-Demethylmenaquinol 8 + Fumarate => 2-Demethylmenaquinone 8 + Succinate  (cytosol)
   Genes: (ERR171260.contigs.RAST.CDS.4174 or ERR171260.contigs.RAST.CDS.4199 or ERR171260.contigs.RAST.CDS.3990) or ((ERR171260.contigs.RAST.CDS.3990 or ERR171260.contigs.RAST.CDS.4174 or ERR171260.contigs.RAST.CDS.4199) and ERR171260.contigs.RAST.CDS.3991)

14. succinate dehydrogenase (irreversible), EC 1.3.5.2
   Ubiquinone-8 + Succinate => Fumarate + Ubiquinol-8  (cytosol)
   Genes: (ERR171260.contigs.RAST.CDS.3990 or ERR171260.contigs.RAST.CDS.4199 or ERR171260.contigs.RAST.CDS.4174) or ((ERR171260.contigs.RAST.CDS.4199 or ERR171260.contigs.RAST.CDS.4174 or ERR171260.contigs.RAST.CDS.3990) and ERR171260.contigs.RAST.CDS.3991)

15. fumarate reductase, EC 1.3.99.1
   Fumarate + Ubiquinol-8 => Ubiquinone-8 + Succinate  (cytosol)

16. Fumarase, EC 4.2.1.2
   Fumarate + H2O <=> L-malate  (cytosol)
   Genes: ERR171260.contigs.RAST.CDS.4030 or ERR171260.contigs.RAST.CDS.167

Genes: ERR171260.contigs.RAST.CDS.1299, ERR171260.contigs.RAST.CDS.4174, ERR171260.contigs.RAST.CDS.4199, ERR171260.contigs.RAST.CDS.3990, ERR171260.contigs.RAST.CDS.3991, ERR171260.contigs.RAST.CDS.4030, ERR171260.contigs.RAST.CDS.167, ERR171260.contigs.RAST.CDS.3993, ERR171260.contigs.RAST.CDS.656, ERR171260.contigs.RAST.CDS.4007, ERR171260.contigs.RAST.CDS.396, ERR171260.contigs.RAST.CDS.398, ERR171260.contigs.RAST.CDS.397, ERR171260.contigs.RAST.CDS.395